Artificial reactions in Pongo abelii
Subsystem of 9601 (GEMsforTrophicLevels), a genome-scale metabolic model of Pongo abelii. It holds 18 reactions.

1. HMR_9725
   NADP+ [cytosol] + NADPH [nucleus] ⇌ NADP+ [nucleus] + NADPH [cytosol]

2. vitaminA
   11-cis-retinol [cytosol] + 18-hydroxy-all-trans-retinoate [cytosol] + 18-hydroxy-all-trans-retinoate [endoplasmic reticulum] + 4-hydroxyvitamin A1 [cytosol] + 4-hydroxyvitamin A1 [endoplasmic reticulum] + 4-OH-13-cis-retinal [cytosol] + 4-OH-13-cis-retinal [endoplasmic reticulum] + 4-OH-retinal [cytosol] + 4-OH-retinal [endoplasmic reticulum] + 4-oxo-13-cis-retinoate [endoplasmic reticulum] + 4-oxo-9-cis-retinal [cytosol] + 4-oxo-9-cis-retinal [endoplasmic reticulum] + 4-oxo-9-cis-retinoyl-beta-glucuronide [cytosol] + 4-oxo-9-cis-retinoyl-beta-glucuronide [endoplasmic reticulum] + 4-oxo-all-trans-retinoate [cytosol] + 4-oxo-all-trans-retinoate [endoplasmic reticulum] + 4-oxoretinol [cytosol] + 5,8-epoxy-13-cis-retinoate [cytosol] + 9-cis-retinol [cytosol] + N-retinylidene-N-retinylethanolamine [cytosol] → vitamin A derivatives [cytosol]

3. cofactors_vitamins
   [protein]-N6-(lipoyl)lysine [cytosol] + biotin [cytosol] + CoA [cytosol] + cobamide-coenzyme [mitochondria] + cytochrome-C [mitochondria] + FADH2 [cytosol] + L-carnitine [cytosol] + NADH [cytosol] + NADPH [cytosol] + riboflavin [cytosol] + tetrahydrobiopterin [cytosol] + THF [cytosol] + ubiquinol [mitochondria] + 0.1 vitamin A derivatives [cytosol] + 0.1 vitamin D derivatives [cytosol] + 0.1 vitamin E derivatives [cytosol] → cofactors and vitamins [cytosol]

4. biomass_components
   alanine [cytosol] + arginine [cytosol] + asparagine [cytosol] + aspartate [cytosol] + cholesterol [cytosol] + cholesterol-ester pool [endoplasmic reticulum] + CL pool [cytosol] + cysteine [cytosol] + DNA [nucleus] + DNA-5-methylcytosine [nucleus] + glutamate [cytosol] + glutamine [cytosol] + glycine [cytosol] + histidine [cytosol] + isoleucine [cytosol] + leucine [cytosol] + lipid droplet [cytosol] + lysine [cytosol] + methionine [cytosol] + phenylalanine [cytosol] + phosphatidate-LD-TAG pool [cytosol] + PI pool [cytosol] + proline [cytosol] + RNA [cytosol] + serine [cytosol] + SM pool [cytosol] + threonine [cytosol] + tryptophan [cytosol] + tyrosine [cytosol] + valine [cytosol] + glycogen [cytosol] + cofactors and vitamins [cytosol] → biomass [cytosol] Closed in the default model.

5. HMR Biomass Renal Cancer Reaction (biomass_HMR_RenalCancer), EC 2.5.1.18
   0.0031466 1,2-diacylglycerol-LD-TAG pool [cytosol] + 0.0012642 2-lysolecithin pool [cytosol] + 0.11871 alanine [cytosol] + 0.0009274 arginine [cytosol] + 0.012056 asparagine [cytosol] + 0.69277 aspartate [cytosol] + 0.0082708 cholesterol [cytosol] + 0.0065713 cholesterol-ester pool [endoplasmic reticulum] + 0.00057356 CL pool [cytosol] + 0.0012056 cysteine [cytosol] + 0.007581 DNA [nucleus] + 0.16786 glutamate [cytosol] + 0.19104 glutamine [cytosol] + 0.13911 glycine [cytosol] + 0.028749 histidine [cytosol] + 0.0037096 isoleucine [cytosol] + 0.011129 leucine [cytosol] + 0.009274 lysine [cytosol] + 0.0018548 methionine [cytosol] + 0.017171 PC-LD pool [cytosol] + 0.020051 PE-LD pool [cytosol] + 0.0037096 phenylalanine [cytosol] + 0.016414 phosphatidate-LD-TAG pool [cytosol] + 0.0030972 PI pool [cytosol] + 0.017992 proline [cytosol] + 0.005891 PS-LD pool [cytosol] + 0.0308145 RNA [cytosol] + 0.037096 serine [cytosol] + 0.0024143 SM pool [cytosol] + 0.027482 TAG-LD pool [cytosol] + 0.020403 threonine [cytosol] + 0.0009274 tryptophan [cytosol] + 0.0055644 tyrosine [cytosol] + 0.012056 valine [cytosol] + 0.26551 glycogen [cytosol] + 0.001 cofactors and vitamins [cytosol] + 0.0038601 1-acylglycerol-3P pool [cytosol] → biomass [cytosol] Closed in the default model.

6. vitaminD
   24-oxo-1alpha,23,25-trihydroxyvitamin D3 [cytosol] + 24-oxo-1alpha,23,25-trihydroxyvitamin D3 [mitochondria] + 25-hydroxyvitamin D3-26,23-lactone [cytosol] + 25-hydroxyvitamin D3-26,23-lactone [mitochondria] → vitamin D derivatives [cytosol]

7. vitaminE
   3-carboxy-alpha-chromanol + gamma-CEHC-glucuronide → vitamin E derivatives  (cytosol)

8. xenobiotics
   (1aalpha,2beta,3alpha,11calpha)-1a,2,3,11c-tetrahydro-6,11-dimethylbenzo[6,7]phenanthro[3,4-b]oxirene-2,3-diol [cytosol] + (1R)-hydroxy-(2R)-glutathionyl-1,2-dihydronaphthalene [cytosol] + (1S)-hydroxy-(2S)-glutathionyl-1,2-dihydronaphthalene [cytosol] + 1,2-dihydroxy-3,4-epoxy-1,2,3,4-tetrahydronaphthalene [cytosol] + 1,2-naphthoquinone [cytosol] + 1,4-naphthoquinone [cytosol] + 1-naphthylamine [cytosol] + 1-nitro-5,6-dihydroxy-dihydronaphthalene [cytosol] + 1-nitro-5-glutathionyl-6-hydroxy-5,6-dihydronaphthalene [cytosol] + 1-nitro-5-hydroxy-6-glutathionyl-5,6-dihydronaphthalene [cytosol] + 1-nitro-7-glutathionyl-8-hydroxy-7,8-dihydronaphthalene [cytosol] + 1-nitro-7-hydroxy-8-glutathionyl-7,8-dihydronaphthalene [cytosol] + 2,2-dichloro-1,1-ethanediol [cytosol] + 2,3-dihydro-2-S-glutathionyl-3-hydroxy bromobenzene [cytosol] + 2-bromophenol [cytosol] + 3,4-dihydro-3-hydroxy-4-S-glutathionyl bromobenzene [cytosol] + 3-succinoylpyridine [cytosol] + 4-(methylnitrosamino)-1-(1-oxido-3-pyridinyl)-1-butanone [cytosol] + 4-(methylnitrosamino)-1-(3-pyridyl)-1-butanol glucuronide [cytosol] + 4-(methylnitrosamino)-1-(3-pyridyl-N-oxide)-1-butanol [cytosol] + 4,5-dihydro-4-hydroxy-5-S-glutathionyl-benzo[a]pyrene [cytosol] + 4-bromo-3,5-cyclohexadiene-1,2-dione [cytosol] + 6-[2,3-dihydroxy-1-(hydroxymethyl)propyl]-1,2-dihydro-7-hydroxy-9-methoxy-cyclopenta[c][1]benzopyran-3,4-dione [cytosol] + 7,8-dihydro-7-hydroxy-8-S-glutathionyl-benzo[a]pyrene [cytosol] + 7-hydroxymethyl-12-methylbenz[a]anthracene sulfate [cytosol] + 9-hydroxybenzo[a]pyrene-4,5-oxide [cytosol] + aflatoxin B1-endo-8,9-epoxide [cytosol] + aflatoxin B1-exo-8,9-epoxide-GSH [cytosol] + aflatoxin M1-8,9-epoxide [cytosol] + aflatoxin Q1 [cytosol] + benzo[a]pyrene-7,8-dihydrodiol-9,10-oxide [cytosol] + dichloroacetate [cytosol] + gamma-hydroxy-3-pyridinebutanoate [cytosol] + 2 hydrobromic acid [cytosol] + hydrochloride [cytosol] + nitrogen [cytosol] + NNAL-N-glucuronide [cytosol] + N-nitrosomethanamine [cytosol] + S-(1,2-dichlorovinyl)glutathione [cytosol] + S-(2,2-dichloro-1-hydroxy)ethyl glutathione [cytosol] + S-(2-hydroxyethyl)glutathione [cytosol] + trans-5,6-dihydro-5,6-dihydroxy-7,12-dimethylbenz[a]anthracene [cytosol] + trichloroethanol glucuronide [cytosol] → xenobiotics [extracellular]

9. arachidonates
   (11R)-HPETE [cytosol] + (13E)-11alpha-hydroxy-9,15-dioxoprost-13-enoate [cytosol] + (13E)-tetranor-16-carboxy-LTE4 [peroxisome] + (18R)-hydroxy-(5Z,8Z,11Z,14Z,16E)-eicosapentaenoic acid [cytosol] + 10,11-dihydro-12R-hydroxy-LTC4 [cytosol] + 10,11-dihydro-12R-hydroxy-LTC4 [mitochondria] + 10,11-dihydro-12R-hydroxy-LTC4 [peroxisome] + 10-HETE [cytosol] + 10-HETE [endoplasmic reticulum] + 10-hydroxy-octadec-(12Z)-enoate-9-beta-D-glucuronide [cytosol] + 10-hydroxy-octadec-(12Z)-enoate-9-beta-D-glucuronide [endoplasmic reticulum] + 11,12,15-THETA [cytosol] + 11,12-DHET [cytosol] + 11,12-dihydroxy-(5E,7E,9E,14Z)-eicosatetraenoate [cytosol] + 11,14,15-THETA [cytosol] + 11,15-cyclo-8,12,14-trihydroxy-(5Z,9E)-eicosadienoic acid [cytosol] + 11beta-hydroxyandrost-4-ene-3,17-dione [cytosol] + 11beta-hydroxyandrost-4-ene-3,17-dione [mitochondria] + 11beta-hydroxyandrost-4-ene-3,17-dione [endoplasmic reticulum] + 11-dehydro-thromboxane B2 [cytosol] + 11-HETE [cytosol] + 11-HpODE [cytosol] + 11-trans-LTE4 [cytosol] + 12(R)-HPETE [cytosol] + 12(S)-HHT [cytosol] + 12,20-diHETE [cytosol] + 12,20-diHETE [endoplasmic reticulum] + 12,20-dioxo-LTB4 [cytosol] + 12-epi-LTB4 [cytosol] + 12-hetre [cytosol] + 12-hydroperoxyeicosatetraenoate-glyceryl-ester [cytosol] + 12-hydroxy-13-O-D-glucuronoside-octadec-(9Z)-enoate [cytosol] + 12-hydroxy-13-O-D-glucuronoside-octadec-(9Z)-enoate [endoplasmic reticulum] + 12-hydroxy-arachidonate [endoplasmic reticulum] + 12-O-D-glucuronoside-13-hydroxyoctadec-(9Z)-enoate [cytosol] + 12-O-D-glucuronoside-13-hydroxyoctadec-(9Z)-enoate [endoplasmic reticulum] + 12-oxo-10,11-dihydro-20-COOH-LTB4 [cytosol] + 12-oxo-10,11-dihydro-20-COOH-LTB4 [endoplasmic reticulum] + 12-oxo-c-LTB3 [endoplasmic reticulum] + 12-oxoETE [cytosol] + 13(S)-HODE [cytosol] + 13,14-dihydro-15-keto-PGD2 [cytosol] + 13,14-dihydro-lipoxin A4 [cytosol] + 13-cis-retinoyl-beta-D-glucuronide [endoplasmic reticulum] + 13-HETE [cytosol] + 14,15-DHET [cytosol] + 14,15-EET [endoplasmic reticulum] + 15(S)-HEPE [cytosol] + 15(S)-HETrE [cytosol] + 15-deoxy-delta-12,14-PGD2 [cytosol] + 15-deoxy-delta-12,14-PGJ2 [cytosol] + 15-deoxy-PGD2 [cytosol] + 15-epi-lipoxin A4 [cytosol] + 15-epi-lipoxin A4 [peroxisome] + 15-epi-lipoxin A4 [endoplasmic reticulum] + 15-epi-lipoxin A5 [cytosol] + 15-epi-lipoxin A5 [peroxisome] + 15-epi-lipoxin A5 [endoplasmic reticulum] + 15-epi-lipoxin B4 [cytosol] + 15-epi-lipoxin B4 [peroxisome] + 15-epi-lipoxin B4 [endoplasmic reticulum] + 15-epi-lipoxin B5 [cytosol] + 15-epi-lipoxin B5 [peroxisome] + 15-epi-lipoxin B5 [endoplasmic reticulum] + 15-keto-prostaglandin F2alpha [cytosol] + 15-oxo-prostaglandin E2-glyceryl ester [cytosol] + 16(R)-HETE [cytosol] + 16,18-oxo-18-CoA-dinor-LTE4 [peroxisome] + 17-HETE [cytosol] + 18-COOH-LTB4 [mitochondria] + 18-COOH-LTE4 [peroxisome] + 18-HETE [cytosol] + 18-hydroxy-arachidonate [endoplasmic reticulum] + 19(S)-HETE [cytosol] + 20-hydroxy-5S-HETE [cytosol] + 20-hydroxy-LTB5 [cytosol] + 20-hydroxy-LTB5 [endoplasmic reticulum] + 20-OH-hepoxilin A3 [cytosol] + 20-OH-hepoxilin A3 [endoplasmic reticulum] + 20-trihydroxy-LTB4 [cytosol] + 3(S),10(R)-OH-octadeca-6-trans-4,12-cis-trienoate [mitochondria] + 3(S),10(R)-OH-octadeca-6-trans-4,12-cis-trienoate [peroxisome] + 5(S),6(S)-epoxy-15(R)-HEPE [nucleus] + 5(S)-HEPE [peroxisome] + 5(S)-HpEPE [nucleus] + 5,12,18R-TriHEPE [cytosol] + 5,12,20-TriHETE [cytosol] + 5,12-dihydroxy-(6E)-LTB5 [cytosol] + 5,15-DiHETE [cytosol] + 5,6-DHET [cytosol] + 5,6-EET [endoplasmic reticulum] + 5,6-epoxy-(8Z)-tetradecenoic acid [cytosol] + 5-oxo-12(R)-hydroxy-eicosa-(8E,10E,14Z)-trienoyl-CoA [cytosol] + 5-oxo-12(R)-hydroxy-eicosa-(8E,10E,14Z)-trienoyl-CoA [endoplasmic reticulum] + 5-oxo-12(S)-hydroxy-eicosa-(8E,10E,14Z)-trienoyl-CoA [cytosol] + 5-oxo-12(S)-hydroxy-eicosa-(8E,10E,14Z)-trienoyl-CoA [endoplasmic reticulum] + 6,7-dihydro-12-epi-LTB4 [cytosol] + 6,7-dihydro-12-epi-LTB4 [mitochondria] + 6,7-dihydro-12-epi-LTB4 [peroxisome] + 6,7-dihydro-LTB4 [cytosol] + 6,7-dihydro-LTB4 [mitochondria] + 6,7-dihydro-LTB4 [peroxisome] + 6,7-dihydro-LTB4 [endoplasmic reticulum] + 6-oxo-prostaglandin E1 [cytosol] + 6-oxo-prostaglandin F1alpha [endoplasmic reticulum] + 6-trans-12-epi-LTB4 [cytosol] + 6-trans-12-epi-LTB4 [mitochondria] + 6-trans-12-epi-LTB4 [peroxisome] + 6-trans-LTB4 [cytosol] + 6-trans-LTB4 [mitochondria] + 6-trans-LTB4 [peroxisome] + 7-HETE [cytosol] + 8(S)-HETE [cytosol] + 8,9-DHET [cytosol] + 8,9-EET [endoplasmic reticulum] + 8,9-epoxy-(5Z)-tetradecenoic acid [cytosol] + 8-HETE [cytosol] + 9-HETE [cytosol] + hepoxilin A3-c [cytosol] + hepoxilin A3-c [peroxisome] + leukotriene D5 [cytosol] + lipoxin A4 [nucleus] + lipoxin A4 [peroxisome] + lipoxin A4 [endoplasmic reticulum] + lipoxin B4 [peroxisome] + lipoxin B4 [endoplasmic reticulum] + malonic-dialdehyde [cytosol] + N-acetyl-LTE4 [cytosol] + N-acetyl-LTE4 [nucleus] + omega-carboxy-trinor-LTB4 [mitochondria] + omega-carboxy-trinor-LTB4 [peroxisome] + prostaglandin E2 [endoplasmic reticulum] + prostaglandin E3 [nucleus] + prostaglandin H1 [endoplasmic reticulum] + prostaglandin J2 [endoplasmic reticulum] + prostaglandin-PGB2-glyceryl ester [cytosol] + prostaglandin-PGE2-1-glyceryl ester [cytosol] + prostaglandin-PGE2-3-glyceryl ester [cytosol] + S-(11-hydroxy-9-deoxy-delta12-PGD2)-glutathione [cytosol] + S-(11-OH-9-deoxy-delta9,12-PGD2)-glutathione [cytosol] + S-(PGA1)-glutathione [cytosol] + S-(PGA2)-glutathione [cytosol] + S-(PGJ2)-glutathione [cytosol] + trioxilin A3 [cytosol] + trioxilin A3 [peroxisome] + trioxilin A3 [endoplasmic reticulum] + trioxilin B3 [cytosol] → arachidonate derivatives [extracellular]

10. steroids
   16alpha-hydroxyestrone [cytosol] + 16alpha-hydroxyestrone [endoplasmic reticulum] + 19-hydroxytestosterone [endoplasmic reticulum] + 21-hydroxyallopregnanolone [cytosol] + 27alpha-hydroxy-7-dehydrocholesterol [cytosol] + 2-hydroxy-17beta-estradiol-1-S-glutathione [cytosol] + 2-hydroxy-17beta-estradiol-1-S-glutathione [mitochondria] + 2-hydroxy-17beta-estradiol-1-S-glutathione [peroxisome] + 2-hydroxy-17beta-estradiol-1-S-glutathione [endoplasmic reticulum] + 2-hydroxy-17beta-estradiol-4-S-glutathione [cytosol] + 2-hydroxy-17beta-estradiol-4-S-glutathione [mitochondria] + 2-hydroxy-17beta-estradiol-4-S-glutathione [peroxisome] + 2-hydroxy-17beta-estradiol-4-S-glutathione [endoplasmic reticulum] + 2-hydroxy-3-methoxy-17beta-estradiol [cytosol] + 2-hydroxy-3-methoxyestrone [cytosol] + 2-hydroxyestradiol-17beta [lysosome] + 2-hydroxyestradiol-17beta [endoplasmic reticulum] + 2-hydroxyestrone-1-S-glutathione [cytosol] + 2-hydroxyestrone-1-S-glutathione [mitochondria] + 2-hydroxyestrone-1-S-glutathione [peroxisome] + 2-hydroxyestrone-1-S-glutathione [endoplasmic reticulum] + 2-hydroxyestrone-4-S-glutathione [cytosol] + 2-hydroxyestrone-4-S-glutathione [mitochondria] + 2-hydroxyestrone-4-S-glutathione [peroxisome] + 2-hydroxyestrone-4-S-glutathione [endoplasmic reticulum] + 2-methoxyestradiol-17beta [cytosol] + 2-methoxyestrone [cytosol] + 2-methoxyestrone [endoplasmic reticulum] + 3alpha,7alpha,12alpha,25-tetrahydroxy-5beta-cholestane-24-one [endoplasmic reticulum] + 3alpha-hydroxy-5alpha-pregnan-20-one [cytosol] + 3-monoiodo-L-thyronine [endoplasmic reticulum] + 3-O-methyldopa [cytosol] + 4-(2-amino-3-hydroxyphenyl)-4-oxobutanoic acid-O-glucoside [cytosol] + 4-(methylnitrosamino)-1-(1-oxido-3-pyridinyl)-1-butanone [cytosol] + 4,6,7-trihydroxy-1,2,3,4-tetrahydroisoquinoline [cytosol] + 4,6-dihydroxyquinoline [cytosol] + 4,8-dihydroxyquinoline [cytosol] + 4-hydroxy-17beta-estradiol-2-S-glutathione [cytosol] + 4-hydroxy-17beta-estradiol-2-S-glutathione [mitochondria] + 4-hydroxy-17beta-estradiol-2-S-glutathione [peroxisome] + 4-hydroxy-17beta-estradiol-2-S-glutathione [endoplasmic reticulum] + 4-hydroxy-2-nonenal [cytosol] + 4-hydroxyestrone-2-S-glutathione [cytosol] + 4-hydroxyestrone-2-S-glutathione [mitochondria] + 4-hydroxyestrone-2-S-glutathione [peroxisome] + 4-hydroxyestrone-2-S-glutathione [endoplasmic reticulum] + 4-methoxy-17beta-estradiol [cytosol] + 4-methoxyestrone [cytosol] + estrone-2,3-semiquinone [endoplasmic reticulum] + estrone-3,4-semiquinone [endoplasmic reticulum] + methaneselenol [cytosol] → steroids [extracellular]

11. Generic Human Biomass Reaction (biomass_Recon3D)
   0.505626 alanine [cytosol] + 0.35926 arginine [cytosol] + 0.279425 asparagine [cytosol] + 0.352607 aspartate [cytosol] + 20.7045 ATP [cytosol] + 0.020401 cholesterol [cytosol] + 0.011658 CL pool [cytosol] + 0.039036 CTP [cytosol] + 0.046571 cysteine [cytosol] + 0.013183 dATP [nucleus] + 0.009442 dCTP [nucleus] + 0.009898 dGTP [nucleus] + 0.013091 dTTP [nucleus] + 0.275194 glucose-6-phosphate [cytosol] + 0.385872 glutamate [cytosol] + 0.325996 glutamine [cytosol] + 0.538891 glycine [cytosol] + 0.036117 GTP [cytosol] + 20.6508 H2O [cytosol] + 0.126406 histidine [cytosol] + 0.286078 isoleucine [cytosol] + 0.545544 leucine [cytosol] + 0.592114 lysine [cytosol] + 0.153018 methionine [cytosol] + 0.154463 PC-LD pool [cytosol] + 0.055374 PE-LD pool [cytosol] + 0.259466 phenylalanine [cytosol] + 0.023315 PI pool [cytosol] + 0.412484 proline [cytosol] + 0.005829 PS-LD pool [cytosol] + 0.392525 serine [cytosol] + 0.017486 SM pool [cytosol] + 0.31269 threonine [cytosol] + 0.013306 tryptophan [cytosol] + 0.159671 tyrosine [cytosol] + 0.053446 UTP [cytosol] + 0.352607 valine [cytosol] + 0.002914 PG-CL pool [cytosol] → 20.6508 ADP [cytosol] + 20.6508 H+ [cytosol] + 20.6508 Pi [cytosol] + biomass [cytosol] Closed in the default model.

12. Biomass maintenance reaction without replication precursors (biomass_maintenance_Recon3D)
   0.50563 alanine + 0.35926 arginine + 0.27942 asparagine + 0.35261 aspartate + 20.7045 ATP + 0.020401 cholesterol + 0.011658 CL pool + 0.039036 CTP + 0.046571 cysteine + 0.27519 glucose-6-phosphate + 0.38587 glutamate + 0.326 glutamine + 0.53889 glycine + 0.036117 GTP + 20.6508 H2O + 0.12641 histidine + 0.28608 isoleucine + 0.54554 leucine + 0.59211 lysine + 0.15302 methionine + 0.15446 PC-LD pool + 0.055374 PE-LD pool + 0.25947 phenylalanine + 0.023315 PI pool + 0.41248 proline + 0.005829 PS-LD pool + 0.39253 serine + 0.017486 SM pool + 0.31269 threonine + 0.013306 tryptophan + 0.15967 tyrosine + 0.053446 UTP + 0.35261 valine + 0.002914 PG-CL pool → 20.6508 ADP + 20.6508 H+ + 20.6508 Pi + biomass  (cytosol) Closed in the default model.

13. Biomass maintenance reaction without replication, transcription, and translation precursors (biomass_maintenance_noTrTr_Recon3D)
   20.7045 ATP + 0.020401 cholesterol + 0.011658 CL pool + 0.27519 glucose-6-phosphate + 20.6508 H2O + 0.15446 PC-LD pool + 0.055374 PE-LD pool + 0.023315 PI pool + 0.005829 PS-LD pool + 0.017486 SM pool + 0.002914 PG-CL pool → 20.6508 ADP + 20.6508 H+ + 20.6508 Pi + biomass  (cytosol) Closed in the default model.

14. Protein pool for biomass reaction (HMR_10062)
   0.0721 glycyl-tRNA(gly) + 0.0801 L-alanyl-tRNA(ala) + 0.0512 L-arginyl-tRNA(arg) + 0.0375 L-asparaginyl-tRNA(asn) + 0.0556 L-aspartyl-tRNA(asp) + 0.0183 L-cysteinyl-tRNA(cys) + 0.0428 L-glutaminyl-tRNA(gln) + 0.0783 L-glutamyl-tRNA(glu) + 0.0228 L-histidyl-tRNA(his) + 0.0442 L-isoleucyl-tRNA(ile) + 0.0911 L-leucyl-tRNA(leu) + 0.0719 L-lysyl-tRNA(lys) + 0.0222 L-methionyl-tRNA(met) + 0.0368 L-phenylalanyl-tRNA(phe) + 0.051 L-prolyl-tRNA(pro) + 0.0661 L-seryl-tRNA(ser) + 0.0535 L-threonyl-tRNA(thr) + 0.0098 L-tryptophanyl-tRNA(trp) + 0.0281 L-tyrosyl-tRNA(tyr) + 0.0667 L-valyl-tRNA(val) → 0.0801 tRNA(ala) + 0.0512 tRNA(arg) + 0.0375 tRNA(asn) + 0.0556 tRNA(asp) + 0.0183 tRNA(cys) + 0.0428 tRNA(gln) + 0.0783 tRNA(glu) + 0.0721 tRNA(gly) + 0.0228 tRNA(his) + 0.0442 tRNA(ile) + 0.0911 tRNA(leu) + 0.0719 tRNA(lys) + 0.0222 tRNA(met) + 0.0368 tRNA(phe) + 0.051 tRNA(pro) + 0.0661 tRNA(ser) + 0.0535 tRNA(thr) + 0.0098 tRNA(trp) + 0.0281 tRNA(tyr) + 0.0667 tRNA(val) + protein pool biomass  (cytosol)

15. Generic human cell biomass reaction (biomass_human)
   45 ATP [cytosol] + 0.0267 DNA [nucleus] + 45 H2O [cytosol] + 0.1124 RNA [cytosol] + 0.4062 glycogen [cytosol] + 0.0012 cofactor pool biomass [cytosol] + 5.3375 protein pool biomass [cytosol] + 0.2212 lipid pool biomass [cytosol] + 0.4835 metabolite pool biomass [cytosol] → 45 H+ [cytosol] + 45 Pi [cytosol] + biomass [cytosol]

16. Lipid pool for biomass reaction (HMR_10063)
   0.1155 cholesterol + 0.0115 cholesterol-ester pool + 0.0205 CL pool + 0.5029 PC-LD pool + 0.1905 PE-LD pool + 0.0692 PI pool + 0.019 PS-LD pool + 0.0613 SM pool + 0.0096 PG-CL pool → lipid pool biomass  (cytosol)

17. Small metabolite pool for biomass reaction (HMR_10064)
   0.0043 (S)-dihydroorotate + 0.0014 2,3-bisphospho-D-glycerate + 0.0022 3-phospho-D-glycerate + 0.0025 3-phosphoserine + 0.0002 acetyl-CoA + 0.0033 ADP + 0.0046 AKG + 0.0404 alanine + 0.0002 AMP + 0.0015 arginine + 0.0012 asparagine + 0.0865 aspartate + 0.0271 ATP + 0.0034 citrate + 0.0234 CoA + 0.0052 CTP + 0.0005 cysteine + 0.0001 dAMP + 0.0002 dCMP + 0.0094 DHAP + 0.0088 fructose-1,6-bisphosphate + 0.0006 fructose-6-phosphate + 0.0028 fumarate + 0.0008 GAP + 0.0002 GDP + 0.0039 glucose-6-phosphate + 0.3694 glutamate + 0.0998 glutamine + 0.0215 glycine + 0.0001 GMP + 0.0179 GSH + 0.0001 GSSG + 0.0039 GTP + 0.0024 histidine + 0.0002 isocitrate + 0.0102 isoleucine + 0.0102 leucine + 0.0029 lysine + 0.0081 malate + 0.0037 methionine + 0.0029 NAD+ + 0.0004 NADH + 0.0002 NADP+ + 0.0004 NADPH + 0.0049 phenylalanine + 0.0102 phenylpyruvate + 0.0071 proline + 0.034 pyruvate + 0.0002 ribose-5-phosphate + 0.0282 serine + 0.0388 threonine + 0.001 tryptophan + 0.0054 tyrosine + 0.0008 UDP + 0.0088 UDP-glucose + 0.0006 UDP-glucuronate + 0.052 UDP-N-acetylglucosamine + 0.0102 UTP + 0.0088 valine → metabolite pool biomass  (cytosol)

18. Cofactors and vitamins pool for biomass reaction (HMR_10065)
   0.0345 11-cis-retinol [cytosol] + 0.0172 18-hydroxy-all-trans-retinoate [cytosol] + 0.0172 18-hydroxy-all-trans-retinoate [endoplasmic reticulum] + 0.0172 24-oxo-1alpha,23,25-trihydroxyvitamin D3 [cytosol] + 0.0172 24-oxo-1alpha,23,25-trihydroxyvitamin D3 [mitochondria] + 0.0172 25-hydroxyvitamin D3-26,23-lactone [cytosol] + 0.0172 25-hydroxyvitamin D3-26,23-lactone [mitochondria] + 0.0345 3-carboxy-alpha-chromanol [cytosol] + 0.0172 4-hydroxyvitamin A1 [cytosol] + 0.0172 4-hydroxyvitamin A1 [endoplasmic reticulum] + 0.0172 4-OH-13-cis-retinal [cytosol] + 0.0172 4-OH-13-cis-retinal [endoplasmic reticulum] + 0.0172 4-OH-retinal [cytosol] + 0.0172 4-OH-retinal [endoplasmic reticulum] + 0.0345 4-oxo-13-cis-retinoate [endoplasmic reticulum] + 0.0172 4-oxo-9-cis-retinal [cytosol] + 0.0172 4-oxo-9-cis-retinal [endoplasmic reticulum] + 0.0172 4-oxo-9-cis-retinoyl-beta-glucuronide [cytosol] + 0.0172 4-oxo-9-cis-retinoyl-beta-glucuronide [endoplasmic reticulum] + 0.0172 4-oxo-all-trans-retinoate [cytosol] + 0.0172 4-oxo-all-trans-retinoate [endoplasmic reticulum] + 0.0345 4-oxoretinol [cytosol] + 0.0345 5,8-epoxy-13-cis-retinoate [cytosol] + 0.0345 9-cis-retinol [cytosol] + 0.0345 biotin [cytosol] + 0.0345 cobamide-coenzyme [mitochondria] + 0.0345 FADH2 [cytosol] + 0.0345 gamma-CEHC-glucuronide [cytosol] + 0.0345 heme [mitochondria] + 0.0345 L-carnitine [cytosol] + 0.0345 lipoic acid [cytosol] + 0.0345 N-retinylidene-N-retinylethanolamine [cytosol] + 0.0345 pyridoxal-phosphate [cytosol] + 0.0345 riboflavin [cytosol] + 0.0345 tetrahydrobiopterin [cytosol] + 0.0345 THF [cytosol] + 0.0345 thiamin-PP [cytosol] + 0.0345 ubiquinol [mitochondria] → cofactor pool biomass [cytosol]